Myo-inositol biosynthesis in Wuchereria bancrofti

Class: Polyol metabolism. Proteins placed by automatic annotation (unreviewed entries).

Sub-pathway: myo-inositol from D-glucose 6-phosphate
Step 2 of 2: inositol-phosphate phosphatase (EC 3.1.3.25); D-galactose 1-phosphate phosphatase (EC 3.1.3.94). Genes: WBA_LOCUS10173 (J9ER77)
  a myo-inositol phosphate + H2O = myo-inositol + phosphate [RHEA:24056]
  alpha-D-galactose 1-phosphate + H2O = D-galactose + phosphate [RHEA:29315]
